One subsystem of Gut microbiome atlas model msp_0415, a genome-scale metabolic model of Coprobacter sp. CIM:MAG 570 (metagenomic species pangenome msp_0415): 5 reactions.
The model file names no subsystems; reactions are grouped by the subsystem or pathway that their identifiers have in BiGG, VMH, KEGG or MetaCyc, so a group may be only a fragment of its pathway.

1. Biotin:CoA ligase (AMP-forming), EC 6.2.1.11, 6.3.4.9, 6.3.4.10, 6.3.4.11, 6.3.4.15
   PPi + Biotinyl-5-AMP -> ATP + H+ + BIOT  (cytosol)

2. 7,8-Diaminononanoate:carbon-dioxide cyclo-ligase, EC 6.3.3.3
   ATP + CO2 + 7-8-Diaminononanoate -> ADP + Phosphate + 3 H+ + Dethiobiotin  (cytosol)

3. 6-Carboxyhexanoyl-CoA:L-alanine C-carboxyhexanoyltransferase, EC 2.3.1.47
   L-Alanine + H+ + Pimeloyl-CoA -> CoA + CO2 + 8-Amino-7-oxononanoate  (cytosol)

4. S-Adenosyl-L-methionine:8-amino-7-oxononanoate aminotransferase, EC 2.6.1.62
   7-8-Diaminononanoate + S-Adenosyl-4-methylthio-2-oxobutanoate -> S-Adenosyl-L-methionine + 8-Amino-7-oxononanoate  (cytosol)

5. Biotinyl-5'-AMP:apo-[carboxylase] ligase (AMP-forming), EC 6.3.4.9, 6.3.4.10, 6.3.4.11, 6.3.4.15
   Biotinyl-5-AMP + Apo-[carboxylase] -> AMP + Holo-[carboxylase]  (cytosol)

Subsystem: Biotin metabolism